Gluconeogenesis in Altererythrobacter epoxidivorans

Class: Carbohydrate biosynthesis. Proteins placed by automatic annotation (unreviewed entries).

Member: glucose-6-phosphate isomerase (EC 5.3.1.9). Genes: pgi (AMC99_00912, A0A0M4M3J2)
  alpha-D-glucose 6-phosphate = beta-D-fructose 6-phosphate [RHEA:11816]
Member: triose-phosphate isomerase (EC 5.3.1.1). Genes: tpiA (AMC99_01222, A0A0M3TAC0)
  D-glyceraldehyde 3-phosphate = dihydroxyacetone phosphate [RHEA:18585]
Member: phosphoenolpyruvate carboxykinase (ATP) (EC 4.1.1.49). Genes: pckA (AMC99_01776, A0A0M3TAN2)
  oxaloacetate + ATP = phosphoenolpyruvate + ADP + CO2 [RHEA:18617]
